EMBL GEMs Mycobacterium iranicum DSM 45541: genome-scale metabolic model of Mycobacterium iranicum DSM 45541
Built automatically with CarveMe from the RefSeq genome (Machado et al. 2018, PMID 30192979).

The model has 1479 reactions, 1027 metabolites and 1032 genes. Metabolites by compartment: cytosol 762, extracellular space 142, periplasm 123.
The model file names no subsystems; reactions are grouped by the subsystem or pathway that their identifiers have in BiGG, VMH, KEGG or MetaCyc, so a group may be only a fragment of its pathway.

Subsystems (reactions, genes):
- Exchange and demand reactions: 141, 0
- Cofactor and Prosthetic Group Biosynthesis: 129, 125
- Transport, Inner Membrane: 101, 69
- Transport: 100, 92
- Nucleotide Salvage Pathway: 90, 63
- Alternate Carbon Metabolism: 78, 106
- Cell Envelope Biosynthesis: 60, 53
- Glycerophospholipid metabolism: 52, 21
- Membrane Lipid Metabolism: 38, 38
- Transport, Outer Membrane Porin: 38, 1
- Transport, extracellular: 36, 27
- Inorganic Ion Transport and Metabolism: 35, 23
- Arginine and proline metabolism: 32, 38
- Glycolysis / Gluconeogenesis: 24, 39
- Purine and Pyrimidine Biosynthesis: 22, 26
- Oxidative Phosphorylation: 22, 39
- Membrane Metabolism: 19, 9
- Reactions with no subsystem: 19, 14
- Tyrosine, Tryptophan, and Phenylalanine Metabolism: 19, 21
- Methionine Metabolism: 18, 13
- Valine, leucine, and isoleucine metabolism: 17, 20
- Citric Acid Cycle: 14, 20
- Threonine and Lysine Metabolism: 14, 17
- Pyruvate metabolism: 13, 21
- Carbohydrates and related molecules: 12, 6
- Pentose phosphate pathway: 12, 15
- Folate Metabolism: 12, 14
- Histidine metabolism: 11, 14
- Aromatic Compound degradation: 11, 8
- Fatty Acid Metabolism: 11, 8
- Transport, Outer Membrane: 10, 1
- Cysteine Metabolism: 10, 18
- Nitrogen metabolism: 10, 16
- Vitamins and Cofactor Biosynthesis: 8, 6
- Redox Metabolism: 8, 12
- Glycine and Serine Metabolism: 8, 12
- Phosphate and sulfur: 8, 2
- Anaplerotic Reactions: 8, 8
- Aromatic Compounds Degradation, B Ketoadipate pathway: 7, 4
- Murein Recycling: 7, 12
- Alanine and Aspartate Metabolism: 6, 10
- Lysine metabolism: 6, 7
- Fatty acid activation: 6, 9
- Lipids: 5, 5
- 4 hydroxyphenylacetate catabolism: 5, 3
- Valine, leucine and isoleucine degradation: 5, 4
- Murein Biosynthesis: 5, 4
- Amino acids and related molecules: 5, 3
- TCA cycle: 4, 6
- Amino Acid Metabolism: 4, 6
- Sulfur metabolism: 4, 4
- Methylglyoxal Metabolism: 4, 7
- Polyprenyl Metabolism: 4, 1
- Central Metabolism: 4, 7
- Glutamate metabolism: 4, 10
- Glyoxylate Metabolism: 4, 3
- Fatty Acid Degradation: 3, 10
- Propanoate metabolism: 3, 15
- Glycerolipid metabolism: 3, 5
- Purine metabolism: 3, 2
- Other Amino Acid Metabolism: 3, 3
- Starch and sucrose metabolism: 3, 3
- Pyrimidine metabolism: 3, 2
- Membrane bioenergetics: 3, 2
- Galactose metabolism: 3, 1
- Putative Transporters: 3, 1
- Glyoxylate and dicarboxylate metabolism: 3, 5
- Glycine, serine, alanine, and threonine metabolism: 3, 3
- Pentose and glucuronate interconversions: 3, 2
- Nucleotide Metabolism: 2, 2
- Purine synthesis: 2, 1
- Glycine, serine and threonine metabolism: 2, 2
- Alternate Carbon and Nitrogen source, Amines and Polyamines Metabolism: 2, 2
- Butanoate metabolism: 2, 2
- Transport, ABC system: 2, 8
- Riboflavin metabolism: 2, 3
- Respiratory chain: 2, 2
- Glucan Metabolism: 2, 1
- Tyrosine metabolism: 2, 3
- Channel-type facilitator: 2, 4
- Fructose and mannose metabolism: 2, 5
- Mannitol Metabolism: 2, 1
- Sugar Metabolism: 2, 2
- Energy Metabolism: 2, 2
- NAD Metabolism: 2, 1
- Biomass and maintenance functions: 2, 3
- Gluconeogenesis: 2, 5
- Respiration: 2, 2
- Cofactor Metabolism: 2, 2
- Xylan Metabolism: 2, 1
- Benzoate degradation: 1, 3
- Urea cycle and metabolism of amino groups: 1, 1
- Aminosugars metabolism: 1, 1
- Nucleotides and nucleic acids: 1, 0
- Transport of unknown mechanism: 1, 0
- Thiamine metabolism: 1, 1
- IMP Biosynthesis: 1, 3
- Ubiquinone Biosynthesis: 1, 1
- Starch metabolism: 1, 1
- Cellulose Metabolism: 1, 0
- Folate biosynthesis: 1, 0
- UTP/CTP de novo Synthesis: 1, 1
- Methane metabolism: 1, 2
- Wood Ljungadhl Pathway: 1, 2
- Photosynthesis: 1, 0
- One carbon pool by folate: 1, 2
- Glycogen Metabolism: 1, 1
- Calvin cycle/Pentose phosphate pathway: 1, 0
- Glutathione metabolism: 1, 1
- Terpenoid backbone biosynthesis: 1, 1
- ICIT transport: 1, 1
- Laminarine Metabolism: 1, 1
- Inositol phosphate metabolism: 1, 1
- 1 2 Propanediol Catabolism: 1, 1
- Inositol Metabolism: 1, 2
- Nicotinate and nicotinamide metabolism: 1, 1
- Other: 1, 0
- Photorespiration/Glyoxylate Degredation: 1, 1
- CoA Biosynthesis: 1, 1
- Vitamin B6 metabolism: 1, 2
- Pyridoxine Metabolism: 1, 1
- Nucleotides: 1, 2
- Secondary transporters: 1, 0
- Oxidoreduction of electron transfer metabolites: 1, 1
- Cofactor and Prosthetic Group Metabolism: 1, 5
- ATP-driven transport: 1, 5
- Tryptophan metabolism: 1, 2
- UREA CYCLE: 1, 3
- Aromatic Compounds Degradation, Toluene Pathway: 1, 2

Biomass reaction Biomass reaction: 0.000215957 10-Formyltetrahydrofolate + 0.497466 L-Alanine + 0.000215957 S-Adenosyl-L-methionine + 0.286451 L-Arginine + 0.233442 L-Asparagine + 0.233442 L-Aspartate + 52.4155 ATP + 0.00504062 Calcium + 0.00504062 Chloride + 0.000557809 Coenzyme A + 9.68419e-05 Co2+ + 0.129292 CTP + 0.000686609 Cu2+ + 0.0886878 L-Cysteine + 0.0253397 DATP + 0.0261638 DCTP + 0.0261638 DGTP + 0.0253397 DTTP + 0.000215957 Flavin adenine dinucleotide oxidized + 0.00650293 Fe2+ + 0.00756142 Fe3+ + 0.254849 L-Glutamine + 0.254849 L-Glutamate + 0.59329 Glycine + 0.208303 GTP + 47.0666 H2O + 0.0917461 L-Histidine + 0.281354 L-Isoleucine + 0.189029 Potassium + 0.436303 L-Leucine + 0.332324 L-Lysine + 0.148832 L-Methionine + 0.00840103 Magnesium + 0.000215957 5,10-Methylenetetrahydrofolate + 0.000669178 Mn2+ + 9.68419e-05 Menaquinol 8 + 0.00177318 Nicotinamide adenine dinucleotide + 0.000432883 Nicotinamide adenine dinucleotide phosphate + 0.179414 L-Phenylalanine + 0.214074 L-Proline + 0.000215957 Pyridoxal 5'-phosphate + 0.000215957 Riboflavin + 0.208977 L-Serine + 0.004201 Sulfate + 0.000215957 5,6,7,8-Tetrahydrofolate + 0.000215957 Thiamine diphosphate + 0.245675 L-Threonine + 0.0550478 L-Tryptophan + 0.133541 L-Tyrosine + 0.0968419 Undecaprenyl-diphospho-N-acetylmuramoyl-(N-acetylglucosamine)-L-ala-D-glu-meso-2,6-diaminopimeloyl-D-ala-D-ala + 0.139553 UTP + 0.409798 L-Valine + 0.000330231 Zinc => 52.2462 ADP + 52.2462 H+ + 52.242 Phosphate + 0.749462 Diphosphate